Organism: Aaosphaeria arxii CBS 175.79. Proteins placed by automatic annotation (unreviewed entries).

Member: nitrite reductase [NAD(P)H] (EC 1.7.1.4); nitrite reductase (NADH) (EC 1.7.1.15). Genes: BU24DRAFT_427511 (A0A6A5XBN8)
  NH4(+) + 3 NAD(+) + 2 H2O = nitrite + 3 NADH + 5 H(+) [RHEA:24628]
  NH4(+) + 3 NADP(+) + 2 H2O = nitrite + 3 NADPH + 5 H(+) [RHEA:24632]

Pathway: nitrate reduction (assimilation) (nitrogen metabolism) in Aaosphaeria arxii CBS 175.79.
